Organism: Litoreibacter roseus. Proteins placed by automatic annotation (unreviewed entries).

Sub-pathway: (S)-malate from isocitrate
Step 2 of 2: malate synthase (EC 2.3.3.9). Genes: glcB (KIN_06560, A0A6N6JEE7)
  glyoxylate + acetyl-CoA + H2O = (S)-malate + CoA + H(+) [RHEA:18181]

Pathway: glyoxylate cycle (carbohydrate metabolism) in Litoreibacter roseus.
